Organism: Cellulomonas marina. Proteins placed by automatic annotation (unreviewed entries).

Sub-pathway: sn-glycerol 3-phosphate from glycerol
Step 1 of 1: glycerol kinase (EC 2.7.1.30). Genes: glpK (SAMN05421867_103168, A0A1I0WRP8)
  glycerol + ATP = sn-glycerol 3-phosphate + ADP + H(+) [RHEA:21644]

Pathway: glycerol degradation via glycerol kinase pathway (polyol metabolism) in Cellulomonas marina.
